Organism: Rattus norvegicus (translated from human by orthology)

Regulation collected from pathway and interaction resources:
1. Foxp3 regulates transcription of [this gene product] [HTRIdb; PMID 20554955]
2. Binding partners, no direction known: A0A8I6A879 [HINT, IntAct; PMID 26871637, 25416956, 31515488]; A6JIJ3 [HuRI, InnateDB; PMID 25416956]; A6JK16 [HINT, HuRI; PMID 33961781]; [this gene product] [HINT, HuRI, IntAct; PMID 23292653, 21516116, 25416956, 31515488]

Target: L3mbtl3
Identifier: A0A8I5ZZG3